Organism: Ziziphus jujuba
Source: PlantRegMap
Method: promoter motif matches that lie in conserved elements or pass the FunTFBS conservation filter

Targets with a functional binding site (FunTFBS) (9):
LOC107422409, LOC107433623, LOC107430278, TRNAW-CCA, LOC107413896, LOC107424488, LOC107434574, LOC107405288, LOC107407389

Targets with a motif in a conserved element (60):
LOC107415098, LOC107405526, LOC107424989, LOC107431411, LOC107423302, LOC107422489, LOC107405130, LOC107427847, LOC107430655, LOC107406064, LOC107430240, LOC107424159, LOC107427919, LOC107433345, LOC107434115, LOC107418990, LOC107415347, LOC107418529, LOC107422374, LOC107420880, LOC107422490, LOC107420853, LOC107435508, LOC107403827, LOC107403825,
LOC107431858, LOC107422953, LOC107422165, LOC107406038, LOC107424698, LOC107432154, LOC107424504, LOC107405125, LOC107427870, LOC107413457, LOC107430085, LOC107432881, LOC107431831, LOC107403823, LOC107430343, LOC107422929, LOC107419324, LOC107433978, LOC107411904, LOC107430407, LOC107419981, LOC107429636, LOC107404248, LOC107413748, LOC107425122,
LOC107422959, LOC107411109, LOC107415913, LOC107418511, LOC107429599, LOC107405410, LOC107422015, LOC107416568, LOC107421669, LOC107429292

Regulon: LOC107406288 targets
